EMBL GEMs Nioella sediminis JS7 11: Phosphate and sulfur
Organism: Nioella sediminis JS7 11
3 reactions and 1 gene.
The model file names no subsystems; reactions are grouped by the subsystem or pathway that their identifiers have in BiGG, VMH, KEGG or MetaCyc, so a group may be only a fragment of its pathway.

1. FmnRD dependent monooxygenase  methanesulfonate
   Methanesulfonate + O2 + Flavin mononucleotide reduced -> Formaldehyde + FMN + H+ + H2O + Sulfite  (cytosol)
   Genes: WP_071689348.1

2. FMN dependent monooxygenase  hexanesulfonate
   O2 + Flavin mononucleotide reduced + Hexanesulfonate -> FMN + H+ + H2O + Sulfite + Hexanal  (cytosol)
   Genes: WP_071689348.1

3. FMN dependent monooxygenase  taurine
   O2 + Taurine + Flavin mononucleotide reduced -> FMN + H+ + H2O + Sulfite + Aminoacetaldehyde  (cytosol)
   Genes: WP_071689348.1